A KEGG organism pathway
Organism: Allochromatium tepidum (Prokaryotes > Bacteria > other Gammaproteobacteria > Allochromatium)
Derived from the reference map by orthology, which does not show that the pathway is active here.

Genes:
* Atep_28630: 5-formyltetrahydrofolate cyclo-ligase [K01934; EC 6.3.3.2]
* folA (Atep_17530): dihydrofolate reductase [K00287; EC 1.5.1.3]
* glyA (Atep_20080): serine hydroxymethyltransferase [K00600; EC 2.1.2.1]
* thyA (Atep_20830): thymidylate synthase [K00560; EC 2.1.1.45]
* metH (Atep_14920): methionine synthase [K00548; EC 2.1.1.13]

Name of this pathway: Folate transport and metabolism - Allochromatium tepidum
KEGG pathway atep04981
Class: Organismal Systems > Digestive system
